Coenzyme metabolism > tetrapyrrol biosynthesis > heme biosynthesis and modification > phytochromobilin synthase
Citrus clementina, MapMan bin assignment (PLAZA 5.0)

Identifier: 7.12.5.3
Parent bin: Coenzyme metabolism > tetrapyrrol biosynthesis > heme biosynthesis and modification

Genes assigned to this bin (1):
- LOC18050543 (phytochromobilin:ferredoxin oxidoreductase, chloroplastic)
